Pathway: Thiamine metabolism - Paraburkholderia sabiae
KEGG pathway psaa00730
Organism: Paraburkholderia sabiae (Prokaryotes > Bacteria > Betaproteobacteria > Paraburkholderia)
Projected from a reference pathway through KEGG orthologs, so not all of it need apply to this organism.
Class: Metabolism > Metabolism of cofactors and vitamins

## Thiamine biosynthesis, prokaryotes, AIR (+ DXP/glycine) => TMP/TPP (module M00895, partly present)
Step 1: Sulfur-carrier protein => Adenylyl-[sulfur-carrier protein]. Reaction R07459. No gene is listed for this step.
Step 2: Adenylyl-[sulfur-carrier protein] => Thiocarboxy-[sulfur-carrier protein]. Reaction R07461. No gene is listed for this step.
Step 3: New starting compound: Glycine => Iminoglycine. Glycine + Oxygen <=> Iminoglycine + Hydrogen peroxide (R07463, EC 1.4.3.19). Catalysed by glycine oxidase: QEN71_27935.
Step 4: 1-Deoxy-D-xylulose 5-phosphate + Iminoglycine + Thiocarboxy-[sulfur-carrier protein] => 2-[(2R,5Z)-2-Carboxy-4-methylthiazol-5(2H)-ylidene]ethyl phosphate. 1-Deoxy-D-xylulose 5-phosphate + Iminoglycine + Thiocarboxy-[sulfur-carrier protein] <=> 2-[(2R,5Z)-2-Carboxy-4-methylthiazol-5(2H)-ylidene]ethyl phosphate + Sulfur-carrier protein + 2 H2O (R10247, EC 2.8.1.10). Catalysed by thiazole synthase: QEN71_27925.
Step 5: 2-[(2R,5Z)-2-Carboxy-4-methylthiazol-5(2H)-ylidene]ethyl phosphate => 2-(2-Carboxy-4-methylthiazol-5-yl)ethyl phosphate. Reaction R09977. No gene is listed for this step.
Step 6: New starting compound: Aminoimidazole ribotide => 4-Amino-2-methyl-5-(phosphooxymethyl)pyrimidine. Aminoimidazole ribotide + S-Adenosyl-L-methionine <=> 4-Amino-2-methyl-5-(phosphooxymethyl)pyrimidine + 5'-Deoxyadenosine + L-Methionine + Formate + CO (R03472, EC 4.1.99.17). Catalysed by phosphomethylpyrimidine synthase: thiC (QEN71_05480).
Step 7: 4-Amino-2-methyl-5-(phosphooxymethyl)pyrimidine => 4-Amino-5-hydroxymethyl-2-methylpyrimidine diphosphate. ATP + 4-Amino-2-methyl-5-(phosphooxymethyl)pyrimidine <=> ADP + 4-Amino-5-hydroxymethyl-2-methylpyrimidine diphosphate (R04509, EC 2.7.4.7). Catalysed by hydroxymethylpyrimidine/phosphomethylpyrimidine kinase: thiD (QEN71_06305), QEN71_25805.
Step 8: 4-Amino-5-hydroxymethyl-2-methylpyrimidine diphosphate + 2-(2-Carboxy-4-methylthiazol-5-yl)ethyl phosphate => Thiamin monophosphate. 4-Amino-5-hydroxymethyl-2-methylpyrimidine diphosphate + 2-(2-Carboxy-4-methylthiazol-5-yl)ethyl phosphate <=> Thiamin monophosphate + Diphosphate + CO2 (R10712, EC 2.5.1.3). Catalysed by thiamine-phosphate pyrophosphorylase: thiE (QEN71_27920).
Step 9: Thiamin monophosphate => Thiamin diphosphate. ATP + Thiamin monophosphate <=> ADP + Thiamin diphosphate (R00617, EC 2.7.4.16). Catalysed by thiamine-monophosphate kinase: thiL (QEN71_27040).

## Thiamine salvage pathway, HMP/HET => TMP (module M00899, partly present)
Step 1: 5-(2-Hydroxyethyl)-4-methylthiazole => 4-Methyl-5-(2-phosphooxyethyl)thiazole. Reaction R04448. No gene is listed for this step.
Step 2: New starting compound: 4-Amino-5-hydroxymethyl-2-methylpyrimidine => 4-Amino-2-methyl-5-(phosphooxymethyl)pyrimidine. ATP + 4-Amino-5-hydroxymethyl-2-methylpyrimidine <=> ADP + 4-Amino-2-methyl-5-(phosphooxymethyl)pyrimidine (R03471, EC 2.7.1.49). Catalysed by hydroxymethylpyrimidine/phosphomethylpyrimidine kinase: thiD, QEN71_25805.
Step 3: 4-Amino-2-methyl-5-(phosphooxymethyl)pyrimidine => 4-Amino-5-hydroxymethyl-2-methylpyrimidine diphosphate. Reaction R04509 (thiD, QEN71_25805), as in step 7 of module M00895.
Step 4: 4-Amino-5-hydroxymethyl-2-methylpyrimidine diphosphate + 4-Methyl-5-(2-phosphooxyethyl)thiazole => Thiamin monophosphate. 4-Amino-5-hydroxymethyl-2-methylpyrimidine diphosphate + 4-Methyl-5-(2-phosphooxyethyl)thiazole <=> Diphosphate + Thiamin monophosphate (R03223, EC 2.5.1.3). Catalysed by thiamine-phosphate pyrophosphorylase: thiE.

## Further reactions
  Thiamin monophosphate => Thiamine. Thiamin monophosphate + H2O <=> Thiamine + Orthophosphate (R02135, EC 3.1.3.100). Catalysed by ribosome biogenesis GTPase / thiamine phosphate phosphatase: rsgA (QEN71_04245).
  Thiamin diphosphate => Thiamin monophosphate. Thiamin diphosphate + H2O <=> Thiamin monophosphate + Orthophosphate (R00615, EC 3.6.1.-). Catalysed by ribosome biogenesis GTPase / thiamine phosphate phosphatase: rsgA.
  Thiamin diphosphate => Thiamin triphosphate. Thiamin diphosphate + ADP <=> Thiamin triphosphate + AMP (R11319, EC 2.7.4.3). Catalysed by adenylate kinase: adk (QEN71_02815).
  D-Glyceraldehyde 3-phosphate + Pyruvate => 1-Deoxy-D-xylulose 5-phosphate. Pyruvate + D-Glyceraldehyde 3-phosphate <=> 1-Deoxy-D-xylulose 5-phosphate + CO2 (R05636, EC 2.2.1.7). Catalysed by 1-deoxy-D-xylulose-5-phosphate synthase: dxs (QEN71_15230).
  [Enzyme]-cysteine + L-Cysteine => [Enzyme]-S-sulfanylcysteine. [Enzyme]-cysteine + L-Cysteine <=> [Enzyme]-S-sulfanylcysteine + L-Alanine (R07460, EC 2.8.1.7). Catalysed by cysteine desulfurase: QEN71_05785.
